# Predicted complex HOMER2-HOMER3
Organism: Homo sapiens
Complex Portal accession: CPX-19402

Components:
HOMER2 (Homer protein homolog 2, UniProt Q9NSB8)
HOMER3 (Homer protein homolog 3, UniProt Q9NSC5)

hu.MAP: huMAP3_02702.1
Evidence: machine learning method evidence used in automatic assertion (ECO:0008004)